Organism: Bos taurus
Source: TargetScanHuman 8.0
Method: default predictions from seed matches in 3' UTRs; a lower score predicts stronger repression; sites lie in this species' sequence aligned to the human 3' UTR, and genes are matched by the human symbol

Cumulative weighted context++ score -0.4 or lower (13):
- EIF4G3 (eukaryotic translation initiation factor 4 gamma 3)
- FRMPD4 (FERM and PDZ domain containing 4)
- GLIPR2 (GLI pathogenesis related 2)
- IFI6 (interferon alpha inducible protein 6)
- IL6ST (interleukin 6 cytokine family signal transducer)
- KBTBD6 (kelch repeat and BTB domain containing 6)
- PDIA4 (protein disulfide isomerase family A member 4)
- RAB15 (RAB15, member RAS oncogene family)
- RSPH4A (radial spoke head component 4A)
- SACK1F (scaffolding CK1 anchoring protein F)
- TMEM245 (transmembrane protein 245)
- TSPAN17 (tetraspanin 17)
- VIRMA (vir like m6A methyltransferase associated)

Score from -0.4 to -0.2 (53):
- SGCZ (sarcoglycan zeta)
- ZFP36L2 (ZFP36 ring finger protein like 2)
- ACYP1 (acylphosphatase 1)
- NKAIN1 (sodium/potassium transporting ATPase interacting 1)
- ZDHHC9 (zinc finger DHHC-type palmitoyltransferase 9)
- NIBAN1 (niban apoptosis regulator 1)
- BMP2 (bone morphogenetic protein 2)
- TMED7-TICAM2
- SDAD1 (SDA1 domain containing 1)
- CSNK1G2 (casein kinase 1 gamma 2)
- MPP2 (MAGUK p55 scaffold protein 2)
- PDE7B (phosphodiesterase 7B)
- LENG9 (leukocyte receptor cluster member 9)
- ALS2 (alsin Rho guanine nucleotide exchange factor ALS2)
- CD3G (CD3 gamma subunit of T-cell receptor complex)
- KIAA1875
- NEUROD1 (neuronal differentiation 1)
- TOB2 (transducer of ERBB2, 2)
- SRSF10 (serine and arginine rich splicing factor 10)
- CALN1 (calneuron 1)
- TBX6 (T-box transcription factor 6)
- SQSTM1 (sequestosome 1)
- DPF2 (double PHD fingers 2)
- VAT1L (vesicle amine transport 1 like)
- COQ10B (coenzyme Q10B)
- NHSL3 (NHS like 3)
- SKP2 (S-phase kinase associated protein 2)
- TOGARAM1 (TOG array regulator of axonemal microtubules 1)
- KCTD7 (potassium channel tetramerization domain containing 7)
- AQP3 (aquaporin 3)
- CREBRF (CREB3 regulatory factor)
- OS9 (OS9 endoplasmic reticulum lectin)
- DACT1 (dishevelled binding antagonist of beta catenin 1)
- SRC (SRC proto-oncogene, non-receptor tyrosine kinase)
- PDIK1L (PDLIM1 interacting kinase 1 like)
- KCND1 (potassium voltage-gated channel subfamily D member 1)
- RNF144B (ring finger protein 144B)
- FOXG1 (forkhead box G1)
- VANGL1 (VANGL planar cell polarity protein 1)
- BOLL (boule homolog, RNA binding protein)
- SLC7A6 (solute carrier family 7 member 6)
- RIT1 (Ras like without CAAX 1)
- AGO1 (argonaute RISC component 1)
- HNRNPA1 (heterogeneous nuclear ribonucleoprotein A1)
- PIWIL2 (piwi like RNA-mediated gene silencing 2)
- HDDC2 (HD domain containing 2)
- NPAS4 (neuronal PAS domain protein 4)
- RFX5 (regulatory factor X5)
- IMPG1 (interphotoreceptor matrix proteoglycan 1)
- DDAH1 (dimethylarginine dimethylaminohydrolase 1)
- DKFZP779J2370
- SOX7 (SRY-box transcription factor 7)
- RBMS1 (RNA binding motif single stranded interacting protein 1)

Score weaker than -0.2, or not scored (122):
- SLC30A8 (solute carrier family 30 member 8)
- FCRLB (Fc receptor like B)
- WWC2 (WW and C2 domain containing 2)
- ABI2 (abl interactor 2)
- PLEKHA4 (pleckstrin homology domain containing A4)
- RIMS4 (regulating synaptic membrane exocytosis 4)
- DCAF12 (DDB1 and CUL4 associated factor 12)
- HSPA12A (heat shock protein family A (Hsp70) member 12A)
- PTPMT1 (protein tyrosine phosphatase mitochondrial 1)
- SMURF2 (SMAD specific E3 ubiquitin protein ligase 2)
- CDCA7L (cell division cycle associated 7 like)
- SLC25A11 (solute carrier family 25 member 11)
- PIGV (phosphatidylinositol glycan anchor biosynthesis class V)
- LAS1L (LAS1 like ribosome biogenesis factor)
- ALPK3 (alpha kinase 3)
- UCK2 (uridine-cytidine kinase 2)
- RBMS3 (RNA binding motif single stranded interacting protein 3)
- SOBP (sine oculis binding protein homolog)
- IL1RAPL1 (interleukin 1 receptor accessory protein like 1)
- CATSPER4 (cation channel sperm associated 4)
- JADE2 (jade family PHD finger 2)
- LOC783879 (glutathione S-transferase mu 1)
- SIX5 (SIX homeobox 5)
- NFRKB (nuclear factor related to kappaB binding protein)
- PER2 (period circadian regulator 2)
- RANBP10 (RAN binding protein 10)
- PRIM2 (DNA primase subunit 2)
- PKP4 (plakophilin 4)
- SAR1A (secretion associated Ras related GTPase 1A)
- CBL (Cbl proto-oncogene)
- WBP2 (WW domain binding protein 2)
- PDPK1 (3-phosphoinositide dependent protein kinase 1)
- ZBTB20 (zinc finger and BTB domain containing 20)
- C15orf61
- FBXL20 (F-box and leucine rich repeat protein 20)
- PTRH2 (peptidyl-tRNA hydrolase 2)
- RAB11A (RAB11A, member RAS oncogene family)
- CBX5 (chromobox 5)
- LDLRAD2 (low density lipoprotein receptor class A domain containing 2)
- DUSP3 (dual specificity phosphatase 3)
- DBNL (drebrin like)
- UCK1 (uridine-cytidine kinase 1)
- ATG2A (autophagy related 2A)
- NUFIP2 (nuclear FMR1 interacting protein 2)
- UBE2W (ubiquitin conjugating enzyme E2 W)
- CDC20B (cell division cycle 20B)
- PTPRT (protein tyrosine phosphatase receptor type T)
- SHANK3 (SH3 and multiple ankyrin repeat domains 3)
- CUEDC1 (CUE domain containing 1)
- SLC2A3 (solute carrier family 2 member 3)
- TLN1 (talin 1)
- DUSP8 (dual specificity phosphatase 8)
- QSER1 (glutamine and serine rich 1)
- MNAT1 (MNAT1 component of CDK activating kinase)
- NXPE3 (neurexophilin and PC-esterase domain family member 3)
- CSRNP3 (cysteine and serine rich nuclear protein 3)
- GNAI3 (G protein subunit alpha i3)
- LNPEP (leucyl and cystinyl aminopeptidase)
- CTDP1 (CTD phosphatase subunit 1)
- CAMK1D (calcium/calmodulin dependent protein kinase ID)
- TCF12 (transcription factor 12)
- KSR1 (kinase suppressor of ras 1)
- SHISA9 (shisa family member 9)
- LOC538674 (protocadherin-11 X-linked)
- SBNO1 (strawberry notch homolog 1)
- SLC2A14
- PLEKHA3 (pleckstrin homology domain containing A3)
- TRIM55 (tripartite motif containing 55)
- FANCA (FA complementation group A)
- PDE1B (phosphodiesterase 1B)
- ZNF507 (zinc finger protein 507)
- RCN2 (reticulocalbin 2)
- MED1 (mediator complex subunit 1)
- TCF23 (transcription factor 23)
- MAPK1IP1L (mitogen-activated protein kinase 1 interacting protein 1 like)
- TLK2 (tousled like kinase 2)
- DSCAM (DS cell adhesion molecule)
- PACS1 (phosphofurin acidic cluster sorting protein 1)
- ZKSCAN1 (zinc finger with KRAB and SCAN domains 1)
- MAP2K6 (mitogen-activated protein kinase kinase 6)
- IGF1 (insulin like growth factor 1)
- TRABD2B (TraB domain containing 2B)
- IQSEC2 (IQ motif and Sec7 domain ArfGEF 2)
- XPO5 (exportin 5)
- MRTFB (myocardin related transcription factor B)
- CADM4 (cell adhesion molecule 4)
- SUFU (SUFU negative regulator of hedgehog signaling)
- ORAI2 (ORAI calcium release-activated calcium modulator 2)
- SEC62 (SEC62 homolog, preprotein translocation factor)
- TRAF3 (TNF receptor associated factor 3)
- RCC2 (regulator of chromosome condensation 2)
- UMPS (uridine monophosphate synthetase)
- DYNC1LI2 (dynein cytoplasmic 1 light intermediate chain 2)
- DYRK1A (dual specificity tyrosine phosphorylation regulated kinase 1A)
- SARM1 (sterile alpha and TIR motif containing 1)
- IGSF11 (immunoglobulin superfamily member 11)
- RESTB (RE1 silencing transcription factor B)
- AP4B1 (adaptor related protein complex 4 subunit beta 1)
- ANKRD52 (ankyrin repeat domain 52)
- CSNK1G1 (casein kinase 1 gamma 1)
- PLAGL2 (PLAG1 like zinc finger 2)
- TMCO1 (transmembrane and coiled-coil domains 1)
- PAPOLG (poly(A) polymerase gamma)
- C6orf89
- SOX6 (SRY-box transcription factor 6)
- FOSL2 (FOS like 2, AP-1 transcription factor subunit)
- PLA2G12A (phospholipase A2 group XIIA)
- PTCHD1 (patched domain containing 1)
- EPGN (epithelial mitogen)
- SLC30A5 (solute carrier family 30 member 5)
- ACP6 (acid phosphatase 6, lysophosphatidic)
- DDI2 (DDI proteasomal shuttling factor 2)
- TSPAN14 (tetraspanin 14)
- PITPNA (phosphatidylinositol transfer protein alpha)
- HIF3A (hypoxia inducible factor 3 subunit alpha)
- KPNA6 (karyopherin subunit alpha 6)
- IGF1R (insulin like growth factor 1 receptor)
- YY1 (YY1 transcription factor)
- MED12L (mediator complex subunit 12L)
- AP1AR (adaptor related protein complex 1 associated regulatory protein)
- KIF26B (kinesin family member 26B)
- ZNF652 (zinc finger protein 652)

microRNA family: miR-378/378c (seed CUGGACU)
Members: bta-miR-378 ACUGGACUUGGAGUCAGAAGGC; bta-miR-378c ACUGGACUUGGAGUCAGAAGU
